A KEGG organism pathway
Organism: Enterococcus gallinarum (Prokaryotes > Bacteria > Bacilli > Enterococcus)
Genes are placed on KEGG's reference pathway by orthology. The organism may not use every step.

Reactions:
L-Glutamate => gamma-L-Glutamyl-L-cysteine. ATP + L-Glutamate + L-Cysteine <=> ADP + Orthophosphate + gamma-L-Glutamyl-L-cysteine (R00894, EC 6.3.2.2). Catalysed by glutamate---cysteine ligase: AL523_06650.
NADPH + Glutathione disulfide => NADP+ + Glutathione. 2 Glutathione + NADP+ <=> Glutathione disulfide + NADPH + H+ (R00115, EC 1.8.1.7). Catalysed by glutathione reductase (NADPH): AL523_13815, gor (AL523_04615).
Glutathione => Glutathione disulfide. Hydrogen peroxide + 2 Glutathione <=> Glutathione disulfide + 2 H2O (R00274, EC 1.11.1.9). Catalysed by glutathione peroxidase: AL523_14965.
NADP+ => NADPH. Isocitrate + NADP+ <=> 2-Oxoglutarate + CO2 + NADPH + H+ (R00267, EC 1.1.1.42). Catalysed by isocitrate dehydrogenase: AL523_06705.
NADP+ => NADPH. 6-Phospho-D-gluconate + NADP+ <=> D-Ribulose 5-phosphate + CO2 + NADPH + H+ (R01528, EC 1.1.1.44). Catalysed by 6-phosphogluconate dehydrogenase: AL523_09935, gnd (AL523_01485).
NADP+ => NADPH. beta-D-Glucose 6-phosphate + NADP+ <=> D-Glucono-1,5-lactone 6-phosphate + NADPH + H+ (R02736, EC 1.1.1.363, 1.1.1.49). Catalysed by glucose-6-phosphate 1-dehydrogenase: AL523_09485.

Name of this pathway: Glutathione metabolism - Enterococcus gallinarum
KEGG pathway ega00480
Class: Metabolism > Metabolism of other amino acids
